KDO(2)-lipid A biosynthesis in Pigmentiphaga kullae

Class: Glycolipid biosynthesis. Proteins placed by automatic annotation (unreviewed entries).

Other members. Genes: acpP (EV675_2975, A0A4Q7NBT0)
